# Cellular respiration > oxidative phosphorylation > NADH dehydrogenase complex > non-core modules > alpha subcomplex > component NDUFA2

Organism: Micromonas commoda
Source: MapMan bin assignment (PLAZA 5.0)

Genes assigned to this bin (1):
- MCO03G395

Identifier: 2.4.1.4.1.2
Parent bin: Cellular respiration > oxidative phosphorylation > NADH dehydrogenase complex > non-core modules > alpha subcomplex
